MapMan bin: Protein homeostasis > ubiquitin-proteasome system > ubiquitin-fold protein conjugation > Cullin-based ubiquitylation complexes > CUL3-BTB E3 ubiquitin ligase complexes
Species: Solanum lycopersicum
Database: MapMan bin assignment (PLAZA 5.0)
Identifier: 19.2.2.8.2
Parent bin: Protein homeostasis > ubiquitin-proteasome system > ubiquitin-fold protein conjugation > Cullin-based ubiquitylation complexes
Child terms with annotated genes: Protein homeostasis > ubiquitin-proteasome system > ubiquitin-fold protein conjugation > Cullin-based ubiquitylation complexes > CUL3-BTB E3 ubiquitin ligase complexes > scaffold component CUL3 (2); Protein homeostasis > ubiquitin-proteasome system > ubiquitin-fold protein conjugation > Cullin-based ubiquitylation complexes > CUL3-BTB E3 ubiquitin ligase complexes > BTB/POZ substrate adaptor activities (34)

Protein homeostasis > ubiquitin-proteasome system > ubiquitin-fold protein conjugation > Cullin-based ubiquitylation complexes > CUL3-BTB E3 ubiquitin ligase complexes > scaffold component CUL3 (2):
- LOC101248999 (cullin-3A)
- LOC101254652 (cullin-3A-like)

Protein homeostasis > ubiquitin-proteasome system > ubiquitin-fold protein conjugation > Cullin-based ubiquitylation complexes > CUL3-BTB E3 ubiquitin ligase complexes > BTB/POZ substrate adaptor activities (34):
- LOC101243825 (BTB/POZ and MATH domain-containing protein 2-like)
- LOC101243866 (phototropic-responsive NPH3 family protein NPY4)
- LOC101243944 (BTB/POZ domain-containing protein FBL11)
- LOC101244144 (BTB/POZ domain-containing protein)
- LOC101245520 (phototropic-responsive NPH3 family protein)
- LOC101246384 (root phototropism protein 3-like)
- LOC101249364 (BTB/POZ and MATH domain-containing protein 3)
- LOC101252710 (BTB/POZ and MATH domain-containing protein 4-like)
- LOC101253881 (BTB/POZ and TAZ domain-containing protein 1)
- LOC101254956 (BTB/POZ domain-containing protein At4g08455)
- LOC101256631 (phototropic-responsive NPH3 family protein NPY2-like)
- LOC101256708 (BTB/POZ domain-containing protein At1g03010)
- LOC101257821 (putative NPH3/RPT2-like1)
- LOC101259112 (BTB/POZ domain-containing protein At3g19850)
- LOC101259304 (phototropic-responsive NPH3 family protein NPY3)
- LOC101259898 (BTB/POZ and TAZ domain-containing protein 4)
- LOC101259982 (BTB/POZ domain-containing protein POB1)
- LOC101261792 (BTB/POZ domain-containing protein POB1)
- LOC101262855 (BTB/POZ and MATH domain-containing protein 2)
- LOC101263123 (BTB/POZ and TAZ domain-containing protein 1-like)
- LOC101263715 (BTB/POZ and TAZ domain-containing protein 1)
- LOC101265402 (BTB/POZ and MATH domain-containing protein 4)
- LOC101267745 (phototropic-responsive NPH3 family protein NPY2)
- LOC101267854 (root phototropism protein 3)
- LOC101268286 (BTB/POZ domain-containing protein At3g56230)
- LOC101268294 (BTB/POZ domain-containing protein At1g55760)
- Solyc01g095400.4
- Solyc05g052290.3
- Solyc08g006870.4
- Solyc08g014440.4
- Solyc08g081840.3
- Solyc08g081880.3
- Solyc09g061250.4
- Solyc12g019420.3
